# ABC transporters - Radiobacillus kanasensis
KEGG pathway rax02010
Organism: Radiobacillus kanasensis (Prokaryotes > Bacteria > Bacilli > Radiobacillus)
Projected from a reference pathway through KEGG orthologs, so not all of it need apply to this organism.
Class: Environmental Information Processing > Membrane transport

[Interactions and regulation (reference wiring, genes placed by orthology)]
- Orthophosphate is linked to the complex of pstB + pstA + pstC + KO561_11205 [pstS] (relation type not given).
- L-Glutamine is linked to the complex of KO561_16210 [glnQ] + KO561_16205 [glnP]/KO561_18500 [glnP] + KO561_16200 [glnH] (relation type not given).
- Orthophosphoric monoester is linked to the complex of phnC + phnE/KO561_19385 [phnE]/KO561_19390 [phnE] + phnD/KO561_18115 [phnD] (relation type not given).
- Alkanesulfonate is linked to the complex of KO561_14910 [ssuB] + KO561_14915 [ssuC] + KO561_14920 [ssuA] (relation type not given).
- Hemine is linked to KO561_04800 [hrtA] (relation type not given).
- Spermidine/Putrescine is linked to the complex of KO561_18235 [potA] + KO561_18220 [potB] + KO561_18225 [potC] + KO561_18230 [potD] (relation type not given).
- Thiamine is linked to KO561_15750 [thiQ] (relation type not given).
- Fe3+ is linked to the complex of KO561_03870 [afuC]/KO561_16670 [afuC] + KO561_03875 [afuB]/KO561_16665 [afuB] + KO561_03880 [afuA]/KO561_16675 [afuA] (relation type not given).
- Molybdate is linked to the complex of modB + modA (relation type not given).
- L-Cystine is linked to the complex of KO561_01540 [tcyC] + KO561_01535 [tcyB]/KO561_03350 [tcyB] + KO561_01530 [tcyA]/KO561_03345 [tcyA] (relation type not given).
- Ciprofloxacin/Norfloxacin/Moxifloxacin is linked to KO561_09890 [fluoroquinolone transport system ATP-binding protein] (relation type not given).
- Maltose/Maltodextrin is linked to ugpC/KO561_19185 [msmX] (relation type not given).
- Betaine/Choline/L-Proline is linked to the complex of KO561_05470 [proV]/KO561_05965 [proV] + KO561_05465 [proW]/KO561_05970 [proW] + KO561_02555 [proX]/KO561_02625 [proX]/KO561_05975 [proX] (relation type not given).
- Galactose oligosaccharide/Cyclomaltodextrin/Maltodextrin is linked to ugpC/KO561_19185 [msmX] (relation type not given).
- Melibiose/Raffinose/Isomaltotriose is linked to the complex of ugpC/KO561_19185 [msmX] + KO561_15980 [msmG] group (KO561_15980 [msmG], KO561_15930 [msmG], KO561_16145 [msmG], KO561_06715 [msmG], KO561_07570 [msmG], KO561_14415 [msmG], KO561_16275 [msmG]) + KO561_15935 [msmF] group (KO561_15935 [msmF], KO561_06710 [msmF], KO561_07565 [msmF], KO561_14420 [msmF], KO561_15985 [msmF], KO561_16150 [msmF], KO561_16280 [msmF]) + KO561_15940 [msmE] group (KO561_15940 [msmE], KO561_06705 [msmE], KO561_07560 [msmE], KO561_14425 [msmE], KO561_16155 [msmE], KO561_16285 [msmE]) (relation type not given).
- Lactose/L-Arabinose is linked to the complex of KO561_16590 [lacG]/KO561_19295 [lacG] + KO561_16595 [lacF]/KO561_19290 [lacF] + KO561_16600 [lacE]/KO561_19285 [lacE] (relation type not given).
- Mannitol/D-Sorbitol is linked to ugpC/KO561_19185 [msmX] (relation type not given).
- D-Methionine is linked to the complex of KO561_04370 [metN]/KO561_13710 [metN]/KO561_17330 [metN] + KO561_04375 [metI]/KO561_13705 [metI]/KO561_17325 [metI] + KO561_04380 [metQ]/KO561_13700 [metQ]/KO561_17320 [metQ] (relation type not given).
- Sucrose/Maltose/alpha,alpha-Trehalose is linked to ugpC/KO561_19185 [msmX] (relation type not given).
- Aldotetraouronic acid is linked to the complex of KO561_16470 [lplC] + KO561_16475 [lplB] + KO561_16465 [lplA] (relation type not given).
- Oligopeptide is linked to the complex of KO561_06405 [oppF] + KO561_06400 [oppD] + KO561_06395 [oppC] + KO561_06390 [oppB] + KO561_06385 [oppA] (relation type not given).
- Dipeptide is linked to the complex of KO561_17275 [dppD] + KO561_17280 [dppC] + KO561_17285 [dppB1] + KO561_17270 [dppE] (relation type not given).
- alpha,alpha-Trehalose/Maltose is linked to the complex of KO561_17375 [thuG] + KO561_17380 [thuF] + KO561_17385 [thuE]/KO561_17390 [thuE] (relation type not given).
- Cellobiose is linked to the complex of ugpC/KO561_19185 [msmX] + KO561_15490 [cebG] + KO561_15495 [cebF] + KO561_15500 [cebE] (relation type not given).
- alpha-1,5-L-Arabinobiose/alpha-1,5-L-Arabinotriose/alpha-1,5-L-Arabinotetraose is linked to the complex of ugpC/KO561_19185 [msmX] + KO561_01955 [araQ] + KO561_01950 [araP] + KO561_01940 [araN] (relation type not given).
- Chitobiose is linked to ugpC/KO561_19185 [msmX] (relation type not given).
- Manganese is linked to the complex of KO561_07430 [mntA] + KO561_07425 [mntB] + KO561_07420 [mntC] (relation type not given).
- Coelichelin/Fe-enterobactin is linked to the complex of KO561_00905 [fagD] + KO561_00900 [fepD] + KO561_00890 [fepC] + KO561_00895 [fepG] (relation type not given).
- Fe(III)hydroxamate is linked to the complex of KO561_02635 [fhuD] + KO561_02640 [fhuB] (relation type not given).
- D-Glucose/D-Mannose is linked to the complex of ugpC/KO561_19185 [msmX] + KO561_15400 [gtsC] + KO561_15405 [gtsB] + KO561_15410 [gtsA] (relation type not given).
- Adenosine/Inosine/Uridine is linked to the complex of KO561_09205 [bmpA]/KO561_13230 [bmpA] + KO561_09220 [nupC] + KO561_09210 [nupA] + KO561_09215 [nupB] (relation type not given).
- Zinc cation is linked to the complex of KO561_02600 [znuC]/KO561_13765 [znuC] + KO561_02605 [znuB]/KO561_13770 [znuB] + KO561_02610 [znuA]/KO561_13760 [znuA]/KO561_14375 [znuA] (relation type not given).
- D-Xylose is linked to the complex of KO561_17300 [xylG] + KO561_17295 [xylH] + xylF (relation type not given).
- AI-2/D-Ribose/D-Xylose is linked to the complex of KO561_16700 [rbsA]/KO561_16980 [rbsA] + rbsC/KO561_16975 [rbsC] + rbsB (relation type not given).
- Biotin is linked to KO561_04930 [bioY]/KO561_13475 [bioY] (relation type not given).
- Biotin is linked to the complex of KO561_00600 [ecfT]/KO561_14115 [ecfT]/KO561_01215 [ecfT] + KO561_00590 [ecfA1] + KO561_04930 [bioY]/KO561_13475 [bioY] + KO561_00595 [ecfA2]/KO561_16090 [ecfA2] (relation type not given).

[Genes]
- KO561_14920: aliphatic sulfonate ABC transporter substrate-binding protein [K15553]
- KO561_14915: ABC transporter permease [K15554]
- KO561_14910: ABC transporter ATP-binding protein [K15555; EC 7.6.2.14]
- modA (KO561_13995): molybdate ABC transporter substrate-binding protein [K02020]
- modB (KO561_13990): molybdate ABC transporter permease subunit [K02018]
- KO561_03880: ABC transporter substrate-binding protein [K02012]
- KO561_16675: extracellular solute-binding protein [K02012]
- KO561_03875: iron ABC transporter permease [K02011]
- KO561_16665: iron ABC transporter permease [K02011]
- KO561_03870: ABC transporter ATP-binding protein [K02010; EC 7.2.2.7]
- KO561_16670: ABC transporter ATP-binding protein [K02010; EC 7.2.2.7]
- KO561_15750: ABC transporter ATP-binding protein [K02062; EC 7.6.2.15]
- KO561_18230: spermidine/putrescine ABC transporter substrate-binding protein [K11069]
- KO561_18225: ABC transporter permease [K11070]
- KO561_18220: ABC transporter permease [K11071]
- KO561_18235: ABC transporter ATP-binding protein [K11072; EC 7.6.2.11]
- KO561_02555: glycine betaine ABC transporter substrate-binding protein [K02002]
- KO561_02625: glycine/betaine ABC transporter [K02002]
- KO561_05975: glycine/betaine ABC transporter [K02002]
- KO561_05465: proline/glycine betaine ABC transporter permease [K02001]
- KO561_05970: proline/glycine betaine ABC transporter permease [K02001]
- KO561_05470: glycine betaine/L-proline ABC transporter ATP-binding protein [K02000; EC 7.6.2.9]
- KO561_05965: glycine betaine/L-proline ABC transporter ATP-binding protein [K02000; EC 7.6.2.9]
- ugpC (KO561_05860): sn-glycerol-3-phosphate ABC transporter ATP-binding protein UgpC [K10112; EC 7.5.2.-]
- KO561_19185: ABC transporter ATP-binding protein [K10112; EC 7.5.2.-]
- KO561_15940: extracellular solute-binding protein [K10117]
- KO561_06705: extracellular solute-binding protein [K10117]
- KO561_07560: extracellular solute-binding protein [K10117]
- KO561_14425: ABC transporter substrate-binding protein [K10117]
- KO561_16155: extracellular solute-binding protein [K10117]
- KO561_16285: extracellular solute-binding protein [K10117]
- KO561_15935: sugar ABC transporter permease [K10118]
- KO561_06710: sugar ABC transporter permease [K10118]
- KO561_07565: sugar ABC transporter permease [K10118]
- KO561_14420: sugar ABC transporter permease [K10118]
- KO561_15985: sugar ABC transporter permease [K10118]
- KO561_16150: sugar ABC transporter permease [K10118]
- KO561_16280: sugar ABC transporter permease [K10118]
- KO561_15980: carbohydrate ABC transporter permease [K10119]
- KO561_15930: carbohydrate ABC transporter permease [K10119]
- KO561_16145: carbohydrate ABC transporter permease [K10119]
- KO561_06715: carbohydrate ABC transporter permease [K10119]
- KO561_07570: carbohydrate ABC transporter permease [K10119]
- KO561_14415: carbohydrate ABC transporter permease [K10119]
- KO561_16275: carbohydrate ABC transporter permease [K10119]
- KO561_16600: extracellular solute-binding protein [K10188]
- KO561_19285: sugar ABC transporter substrate-binding protein [K10188]
- KO561_16595: sugar ABC transporter permease [K10189]
- KO561_19290: sugar ABC transporter permease [K10189]
- KO561_16590: carbohydrate ABC transporter permease [K10190]
- KO561_19295: carbohydrate ABC transporter permease [K10190]
- KO561_16465: extracellular solute-binding protein [K17318]
- KO561_16475: ABC transporter permease subunit [K17319]
- KO561_16470: carbohydrate ABC transporter permease [K17320]
- KO561_17385: ABC transporter substrate-binding protein [K10236]
- KO561_17390: ABC transporter substrate-binding protein [K10236]
- KO561_17380: sugar ABC transporter permease [K10237]
- KO561_17375: carbohydrate ABC transporter permease [K10238]
- KO561_15500: extracellular solute-binding protein [K10240]
- KO561_15495: sugar ABC transporter permease [K10241]
- KO561_15490: carbohydrate ABC transporter permease [K10242]
- KO561_01940: ABC transporter substrate-binding protein [K17234]
- KO561_01950: sugar ABC transporter permease [K17235]
- KO561_01955: carbohydrate ABC transporter permease [K17236]
- KO561_09205: BMP family ABC transporter substrate-binding protein [K07335]
- KO561_13230: BMP family ABC transporter substrate-binding protein [K07335]
- KO561_09215: ABC transporter permease [K23535]
- KO561_09220: ABC transporter permease [K23536]
- KO561_09210: ABC transporter ATP-binding protein [K23537]
- KO561_15410: ABC transporter substrate-binding protein [K17315]
- KO561_15405: sugar ABC transporter permease [K17316]
- KO561_15400: carbohydrate ABC transporter permease [K17317]
- rbsB (KO561_16690): ribose ABC transporter substrate-binding protein RbsB [K10439]
- rbsC (KO561_16695): ribose ABC transporter permease [K10440]
- KO561_16975: ABC transporter permease [K10440]
- KO561_16700: sugar ABC transporter ATP-binding protein [K10441; EC 7.5.2.7]
- KO561_16980: sugar ABC transporter ATP-binding protein [K10441; EC 7.5.2.7]
- rbsD (KO561_16705): D-ribose pyranase [K06726; EC 5.4.99.62]
- xylF (KO561_17305): D-xylose ABC transporter substrate-binding protein [K10543]
- KO561_17295: sugar ABC transporter permease [K10544]
- KO561_17300: xylose ABC transporter ATP-binding protein [K10545; EC 7.5.2.10]
- KO561_11205: PstS family phosphate ABC transporter substrate-binding protein [K02040]
- pstC (KO561_11200): phosphate ABC transporter permease subunit PstC [K02037]
- pstA (KO561_11195): phosphate ABC transporter permease PstA [K02038]
- pstB (KO561_11190): phosphate ABC transporter ATP-binding protein PstB [K02036; EC 7.3.2.1]
- KO561_18115: phosphate/phosphite/phosphonate ABC transporter substrate-binding protein [K02044]
- phnD (KO561_19400): phosphate/phosphite/phosphonate ABC transporter substrate-binding protein [K02044]
- phnD (KO561_14650): phosphate/phosphite/phosphonate ABC transporter substrate-binding protein [K02044]
- phnE (KO561_14645): phosphonate ABC transporter, permease protein PhnE [K02042]
- phnE (KO561_18125): phosphonate ABC transporter, permease protein PhnE [K02042]
- phnE (KO561_18130): phosphonate ABC transporter, permease protein PhnE [K02042]
- KO561_19385: ABC transporter permease subunit [K02042]
- KO561_19390: ABC transporter permease subunit [K02042]
- phnC (KO561_14640): phosphonate ABC transporter ATP-binding protein [K02041; EC 7.3.2.2]
- phnC (KO561_18120): phosphonate ABC transporter ATP-binding protein [K02041; EC 7.3.2.2]
- phnC (KO561_19395): phosphonate ABC transporter ATP-binding protein [K02041; EC 7.3.2.2]
- KO561_16200: transporter substrate-binding domain-containing protein [K10036]
- KO561_16205: amino acid ABC transporter permease [K10037]
- KO561_18500: amino acid ABC transporter permease [K10037]
- KO561_16210: amino acid ABC transporter ATP-binding protein [K10038; EC 7.4.2.1]
- KO561_01530: amino acid ABC transporter substrate-binding protein [K02424]
- KO561_03345: transporter substrate-binding domain-containing protein [K02424]
- KO561_01535: amino acid ABC transporter permease [K10009]
- KO561_03350: amino acid ABC transporter permease [K10009]
- KO561_01540: amino acid ABC transporter ATP-binding protein [K10010; EC 7.4.2.1]
- KO561_04380: MetQ/NlpA family ABC transporter substrate-binding protein [K02073]
- KO561_13700: MetQ/NlpA family ABC transporter substrate-binding protein [K02073]
- KO561_17320: MetQ/NlpA family ABC transporter substrate-binding protein [K02073]
- KO561_04375: ABC transporter permease [K02072]
- KO561_13705: ABC transporter permease [K02072]
- KO561_17325: ABC transporter permease [K02072]
- KO561_04370: methionine ABC transporter ATP-binding protein [K02071]
- KO561_13710: methionine ABC transporter ATP-binding protein [K02071]
- KO561_17330: ATP-binding cassette domain-containing protein [K02071]
- KO561_06385: peptide ABC transporter substrate-binding protein [K15580]
- KO561_06390: ABC transporter permease [K15581]
- KO561_06395: ABC transporter permease subunit [K15582]
- KO561_06400: ABC transporter ATP-binding protein [K15583]
- KO561_06405: ATP-binding cassette domain-containing protein [K10823]
- KO561_17270: peptide ABC transporter substrate-binding protein [K16199]
- KO561_17285: ABC transporter permease [K16200]
- KO561_17280: ABC transporter permease [K16201]
- KO561_17275: ABC transporter ATP-binding protein [K16202]
- KO561_00905: iron-siderophore ABC transporter substrate-binding protein [K25286]
- KO561_00900: iron ABC transporter permease [K23186]
- KO561_00895: iron chelate uptake ABC transporter family permease subunit [K23187]
- KO561_00890: ABC transporter ATP-binding protein [K23188; EC 7.2.2.17, 7.2.2.-]
- KO561_02635: iron-siderophore ABC transporter substrate-binding protein [K23227]
- KO561_02640: iron ABC transporter permease [K23228]
- KO561_07420: metal ABC transporter substrate-binding protein [K19975]
- KO561_07425: metal ABC transporter permease [K19976]
- KO561_07430: metal ABC transporter ATP-binding protein [K19973; EC 7.2.2.5]
- KO561_02610: ZinT/AdcA family metal-binding protein [K09815]
- KO561_13760: zinc ABC transporter substrate-binding protein [K09815]
- KO561_14375: zinc ABC transporter substrate-binding protein [K09815]
- KO561_02605: metal ABC transporter permease [K09816]
- KO561_13770: metal ABC transporter permease [K09816]
- KO561_02600: metal ABC transporter ATP-binding protein [K09817; EC 7.2.2.20]
- KO561_13765: metal ABC transporter ATP-binding protein [K09817; EC 7.2.2.20]
- KO561_04930: biotin transporter BioY [K03523]
- KO561_13475: biotin transporter BioY [K03523]
- KO561_00600: energy-coupling factor transporter transmembrane protein EcfT [K16785]
- KO561_14115: energy-coupling factor transporter transmembrane protein EcfT [K16785]
- KO561_01215: energy-coupling factor transporter transmembrane protein EcfT [K16785]
- KO561_00590: energy-coupling factor ABC transporter ATP-binding protein [K16786; EC 7.-.-.-]
- KO561_00595: energy-coupling factor ABC transporter ATP-binding protein [K16787; EC 7.-.-.-]
- KO561_16090: energy-coupling factor ABC transporter ATP-binding protein [K16787; EC 7.-.-.-]
- KO561_04800: ABC transporter ATP-binding protein [K09814; EC 7.6.2.-]
- KO561_09890: ABC transporter ATP-binding protein [K16907; EC 7.6.2.-]
- ftsX (KO561_15180): permease-like cell division protein FtsX [K09811]
- ftsE (KO561_15185): cell division ATP-binding protein FtsE [K09812]
- KO561_11045: ABC transporter permease [K16918]
- KO561_11060: DUF6449 domain-containing protein [K16919]
- KO561_11065: ABC transporter ATP-binding protein [K16921]
- KO561_11050: ABC transporter ATP-binding protein [K16920]
- KO561_05485: ABC transporter ATP-binding protein/permease [K18889]
- KO561_08065: ABC transporter ATP-binding protein/permease [K18889]
- KO561_05490: ABC transporter ATP-binding protein/permease [K18890]
- KO561_08070: ABC transporter ATP-binding protein/permease [K18890]
- KO561_18320: ABC transporter ATP-binding protein/permease [K18887]
- KO561_18315: ABC transporter ATP-binding protein/permease [K18888]
- KO561_05780: ATP-binding cassette domain-containing protein [K18231]
